Organism: Citrullus lanatus subsp. vulgaris cv. Charleston Gray
Source: WatermelonCyc enzyme list, placed on PMN pathways by enzyme name (computationally predicted pathway/genome database)

Reaction steps:
1. ATP + acetyl-CoA + hydrogen carbonate => ADP + phosphate + malonyl-CoA + H+ (EC 6.4.1.2)
   enzyme: acetyl-CoA carboxylase, encoded by CLCG07G007350, CLCG04G002920, CLCG04G007280, CLCG02G017070, CLCG01G001030, CLCG05G001660, CLCG09G002720, CLCG03G009000
2. malonyl-CoA + a soluble [acyl-carrier protein] => coenzyme A + a malonyl-[acp] (EC 2.3.1.39)
   enzyme: [acyl-carrier-protein] S-malonyltransferase, encoded by CLCG03G000380
   follows step 8, 7, 3
3. an acetyl-[acp] + a malonyl-[acp] + H+ => a soluble [acyl-carrier protein] + an acetoacetyl-[acp] + CO2 (EC 2.3.1.41, 2.3.1.179)
   no enzyme is linked to this step in the database
4. an acetoacetyl-[acp] + NADPH + H+ => a (3R)-3-hydroxybutanoyl-[acp] + NADP+ (EC 1.1.1.100)
   no enzyme is linked to this step in the database
5. a (3R)-3-hydroxybutanoyl-[acp] => H2O + a (2E)-but-2-enoyl-[acp] (EC 4.2.1.59)
   no enzyme is linked to this step in the database
6. a (2E)-but-2-enoyl-[acp] + NADPH + H+ => a butanoyl-[acp] + NADP+ (EC 1.3.1.39, 1.3.1.10)
   no enzyme is linked to this step in the database
7. a butanoyl-[acp] + a malonyl-[acp] + H+ => a 3-oxohexanoyl-[acp] + CO2 + a soluble [acyl-carrier protein] (EC 2.3.1.179, 2.3.1.41)
   no enzyme is linked to this step in the database
   follows step 2
8. a 3-oxohexanoyl-[acp] + 2 NADPH + 3 H+ + a malonyl-[acp] => a 3-oxooctanoyl-[acp] + 2 NADP+ + H2O + CO2 + a soluble [acyl-carrier protein]
   no enzyme is linked to this step in the database
   follows step 2
9. a 3-oxooctanoyl-[acp] + 2 NADPH + 2 H+ => an octanoyl-[acp] + 2 NADP+ + H2O
   no enzyme is linked to this step in the database

Genes (9): CLCG07G007350, CLCG04G002920, CLCG04G007280, CLCG02G017070, CLCG01G001030, CLCG05G001660, CLCG09G002720, CLCG03G009000, CLCG03G000380

The pathway described above is: octanoyl-[acyl-carrier protein] biosynthesis (mitochondria, yeast)

Identifier: PWY-7388
Synonyms: octanoyl-ACP biosynthesis (mitochondria, yeast)
Pathway class: Fatty Acid Biosynthesis
Evidence in the reference record: computational
